L-leucine biosynthesis in Hallella colorans

Class: Amino-acid biosynthesis. Proteins placed by automatic annotation (unreviewed entries).

Sub-pathway: L-leucine from 3-methyl-2-oxobutanoate
Step 4 of 4: branched-chain-amino-acid transaminase (EC 2.6.1.42). Genes: C7379_107102 (A0A2U0UBY1)
  L-isoleucine + 2-oxoglutarate = (S)-3-methyl-2-oxopentanoate + L-glutamate [RHEA:24801]
  L-valine + 2-oxoglutarate = 3-methyl-2-oxobutanoate + L-glutamate [RHEA:24813]
  L-leucine + 2-oxoglutarate = 4-methyl-2-oxopentanoate + L-glutamate [RHEA:18321]
